Organism: Cryptosporangium aurantiacum. Proteins placed by automatic annotation (unreviewed entries).

Member: purine-nucleoside phosphorylase (EC 2.4.2.1). Genes: SAMN05443668_1289 (A0A1M7RNI9)
  a purine D-ribonucleoside + phosphate = a purine nucleobase + alpha-D-ribose 1-phosphate [RHEA:19805]
Member: purine-nucleoside phosphorylase (EC 2.4.2.1). Genes: SAMN05443668_11236 (A0A1M7RGZ1)
  a purine 2'-deoxy-D-ribonucleoside + phosphate = a purine nucleobase + 2-deoxy-alpha-D-ribose 1-phosphate [RHEA:36431]

Pathway: purine nucleoside salvage (purine metabolism) in Cryptosporangium aurantiacum.
